Pathway: Monobactam biosynthesis - Alcaligenes sp. NLF5-7
KEGG pathway alcn00261
Organism: Alcaligenes sp. NLF5-7 (Prokaryotes > Bacteria > Betaproteobacteria > Alcaligenes)
Genes are placed on KEGG's reference pathway by orthology. The organism may not use every step.
Only part of this genome's gene assignments is listed here.
Class: Metabolism > Biosynthesis of other secondary metabolites

[Reactions]
Sulfate => Adenylyl sulfate. ATP + Sulfate <=> Diphosphate + Adenylyl sulfate (R00529, EC 2.7.7.4). Catalysed by sulfate adenylyltransferase subunit 2: cysD (MID00_12130).
(2S,4S)-4-Hydroxy-2,3,4,5-tetrahydrodipicolinate => 2,3,4,5-Tetrahydrodipicolinate. 2,3,4,5-Tetrahydrodipicolinate + NAD+ + H2O <=> (2S,4S)-4-Hydroxy-2,3,4,5-tetrahydrodipicolinate + NADH + H+ (R04198, EC 1.17.1.8). Catalysed by 4-hydroxy-tetrahydrodipicolinate reductase: dapB (MID00_13630).
(2S,4S)-4-Hydroxy-2,3,4,5-tetrahydrodipicolinate => 2,3,4,5-Tetrahydrodipicolinate. 2,3,4,5-Tetrahydrodipicolinate + NADP+ + H2O <=> (2S,4S)-4-Hydroxy-2,3,4,5-tetrahydrodipicolinate + NADPH + H+ (R04199, EC 1.17.1.8). Catalysed by 4-hydroxy-tetrahydrodipicolinate reductase: dapB.

[Other genes on the map]
asd (MID00_16740): aspartate-semialdehyde dehydrogenase [K00133; EC 1.2.1.11]
